Fe-Mo cofactor biosynthesis in Pseudodesulfovibrio senegalensis

Class: Cofactor biosynthesis. Proteins placed by automatic annotation (unreviewed entries).

Other members. Genes: nifE (F8A88_02605, A0A6N6N524), F8A88_02615 (A0A6N6N549), F8A88_02590 (A0A6N6N8C3)
